Tetrahydrofolate interconversion in Slackia faecicanis

Class: One-carbon metabolism. Proteins placed by automatic annotation (unreviewed entries).

Member: glycine hydroxymethyltransferase (EC 2.1.2.1). Genes: glyA (DMP07_03940, A0A3N0AGW9)
  (6R)-5,10-methylene-5,6,7,8-tetrahydrofolate + glycine + H2O = (6S)-5,6,7,8-tetrahydrofolate + L-serine [RHEA:15481]
Member: methylenetetrahydrofolate reductase (NADH) (EC 1.5.1.54); methylenetetrahydrofolate reductase [NAD(P)H] (EC 1.5.1.20). Genes: DMP07_05560 (A0A3N0AF65)
  (6S)-5-methyl-5,6,7,8-tetrahydrofolate + NAD(+) = (6R)-5,10-methylene-5,6,7,8-tetrahydrofolate + NADH + H(+) [RHEA:19821]
Member: formate--tetrahydrofolate ligase (EC 6.3.4.3). Genes: fhs (DMP07_06800, A0A3N0AEJ9)
  (6S)-5,6,7,8-tetrahydrofolate + formate + ATP = (6R)-10-formyltetrahydrofolate + ADP + phosphate [RHEA:20221]
Member: methenyltetrahydrofolate cyclohydrolase (EC 3.5.4.9); methylenetetrahydrofolate dehydrogenase (NADP(+)) (EC 1.5.1.5). Genes: folD (DMP07_06985, A0A3N0AEB5)
  (6R)-5,10-methenyltetrahydrofolate + H2O = (6R)-10-formyltetrahydrofolate + H(+) [RHEA:23700]
  (6R)-5,10-methylene-5,6,7,8-tetrahydrofolate + NADP(+) = (6R)-5,10-methenyltetrahydrofolate + NADPH [RHEA:22812]
